Protein modification > phosphorylation > CAMK protein kinase superfamily > PEP carboxylase kinase (PPCK)
Oropetium thomaeum, MapMan bin assignment (PLAZA 5.0)

Identifier: 18.4.5.7
Parent bin: Protein modification > phosphorylation > CAMK protein kinase superfamily

Genes assigned to this bin (3):
- Ot_Chr6_g12115
- Ot_Chr1_g02804
- Ot_Chr1_gn30668
